Organism: Thermovenabulum gondwanense. Proteins placed by automatic annotation (unreviewed entries).

Sub-pathway: L-leucine from 3-methyl-2-oxobutanoate
Step 1 of 4: 2-isopropylmalate synthase (EC 2.3.3.13). Genes: leuA_2 (ATZ99_03790, A0A162MX94)
  3-methyl-2-oxobutanoate + acetyl-CoA + H2O = (2S)-2-isopropylmalate + CoA + H(+) [RHEA:21524]
Step 2 of 4: 3-isopropylmalate dehydratase (EC 4.2.1.33). Genes: dmdB (ATZ99_03770, A0A162MX81), dmdA (ATZ99_03780, A0A162MX92)
  (2R,3S)-3-isopropylmalate = (2S)-2-isopropylmalate [RHEA:32287]
Step 3 of 4: 3-isopropylmalate dehydrogenase (EC 1.1.1.85). Genes: leuB (ATZ99_03760, A0A162MX69)
  (2R,3S)-3-isopropylmalate + NAD(+) = 4-methyl-2-oxopentanoate + CO2 + NADH [RHEA:32271]
Step 4 of 4: branched-chain-amino-acid transaminase (EC 2.6.1.42). Genes: ilvE (ATZ99_04760, A0A162MVM3)
  L-valine + 2-oxoglutarate = 3-methyl-2-oxobutanoate + L-glutamate [RHEA:24813]
  L-leucine + 2-oxoglutarate = 4-methyl-2-oxopentanoate + L-glutamate [RHEA:18321]
  L-isoleucine + 2-oxoglutarate = (S)-3-methyl-2-oxopentanoate + L-glutamate [RHEA:24801]

Pathway: L-leucine biosynthesis (amino-acid biosynthesis) in Thermovenabulum gondwanense.
